Tetrahydrofolate interconversion in Mesoplasma tabanidae

Class: One-carbon metabolism. Proteins placed by automatic annotation (unreviewed entries).

Member: glycine hydroxymethyltransferase (EC 2.1.2.1). Genes: glyA (MTABA_v1c01120, A0A2K8P3Q0)
  (6R)-5,10-methylene-5,6,7,8-tetrahydrofolate + glycine + H2O = (6S)-5,6,7,8-tetrahydrofolate + L-serine [RHEA:15481]
Member: methylenetetrahydrofolate dehydrogenase (NADP(+)) (EC 1.5.1.5); methenyltetrahydrofolate cyclohydrolase (EC 3.5.4.9). Genes: folD (MTABA_v1c01730, A0A2K8P3P6)
  (6R)-5,10-methylene-5,6,7,8-tetrahydrofolate + NADP(+) = (6R)-5,10-methenyltetrahydrofolate + NADPH [RHEA:22812]
  (6R)-5,10-methenyltetrahydrofolate + H2O = (6R)-10-formyltetrahydrofolate + H(+) [RHEA:23700]
